Tricarboxylic acid cycle in Candidatus Enterovibrio escicola

Class: Carbohydrate metabolism. Proteins placed by automatic annotation (unreviewed entries).

Sub-pathway: isocitrate from oxaloacetate
Step 1 of 2: citrate synthase (unknown stereospecificity) (EC 2.3.3.16); citrate (Si)-synthase (EC 2.3.3.1). Genes: BTN49_1579 (A0A2A5T3P8)
  oxaloacetate + acetyl-CoA + H2O = citrate + CoA + H(+) [RHEA:16845]
Step 2 of 2: aconitate hydratase (EC 4.2.1.3); 2-methylisocitrate dehydratase (EC 4.2.1.99). Genes: BTN49_2338 (A0A2A5T1N5)
  citrate = D-threo-isocitrate [RHEA:10336]
  (2S,3R)-3-hydroxybutane-1,2,3-tricarboxylate = 2-methyl-cis-aconitate + H2O [RHEA:17941]

Sub-pathway: succinate from succinyl-CoA (ligase route)
Step 1 of 1: succinate--CoA ligase (ADP-forming) (EC 6.2.1.5); succinate--CoA ligase (GDP-forming) (EC 6.2.1.4). Genes: sucD (BTN49_1587, A0A2A5T3S7), sucC (BTN49_1586, A0A2A5T3V2)
  succinate + ATP + CoA = succinyl-CoA + ADP + phosphate [RHEA:17661]
  GTP + succinate + CoA = succinyl-CoA + GDP + phosphate [RHEA:22120]

Sub-pathway: fumarate from succinate (eukaryal route)
Step 1 of 1: succinate dehydrogenase (EC 1.3.5.1). Genes: BTN49_1582 (A0A2A5T3R6)
  a quinone + succinate = fumarate + a quinol [RHEA:40523]

Not placed at a step:
Other members. Genes: BTN49_1581 (A0A2A5T3P6)
